Succinyl-CoA degradation in Aspergillus fumigatus A1163

Class: Ketone metabolism. Proteins placed by automatic annotation (unreviewed entries).

Sub-pathway: acetoacetyl-CoA from succinyl-CoA
Step 1 of 1: 3-oxoacid CoA-transferase (EC 2.8.3.5). Genes: AFUB_004480 (B0XNC6), AFUB_078260 (B0Y8R3)
  a 3-oxo acid + succinyl-CoA = a 3-oxoacyl-CoA + succinate [RHEA:24564]
